One subsystem of Gut microbiome atlas model msp_0811, a genome-scale metabolic model of [Staphylococcus] sp. CAG:324 (metagenomic species pangenome msp_0811): 11 reactions.
The model file names no subsystems; reactions are grouped by the subsystem or pathway that their identifiers have in BiGG, VMH, KEGG or MetaCyc, so a group may be only a fragment of its pathway.

1. 5'-deoxy-5-fluorocytidine aminohydrolase, EC 3.5.4.5
   NH3 + Doxifluridine -> H2O + H+ + 5'-Deoxy-5-fluorocytidine  (cytosol)

2. alpha-fluoro-beta-ureidopropionic acid amidohydrolase, EC 3.5.1.6
   H2O + 2 H+ + 2-Fluoro-3-ureidopropionic acid -> CO2 + NH3 + alpha-Fluoro-beta-alanine  (cytosol)

3. 5-fluorouridine:phosphate alpha-D-ribosyltransferase, EC 2.4.2.3
   Ribose 1-phosphate + 5-FU <-> Phosphate + H+ + 5-Fluorouridine  (cytosol)

4. ATP:5-fluorouridine 5'-phosphotransferase, EC 2.7.1.48
   ATP + 5-Fluorouridine <-> ADP + 5-Fluorouridine monophosphate  (cytosol)

5. 5-fluorouridine monophosphate:diphosphate, EC 2.4.2.10
   PRPP + 5-FU -> PPi + 5-Fluorouridine monophosphate  (cytosol)

6. ATP:5-fluorodeoxyuridine 5'-phosphotransferase, EC 2.7.1.21
   ATP + Floxuridine -> ADP + 5-Fluorodeoxyuridine monophosphate  (cytosol)

7. 6-thioinosine 5'-monophosphate:diphosphate, EC 2.4.2.8
   PRPP + Mercaptopurine <-> PPi + 6-Thioinosine 5'-monophosphate  (cytosol)

8. 6-thioinosine 5'-monophosphate:NAD+ oxidoreductase, EC 1.1.1.205
   H2O + NAD + 6-Thioinosine 5'-monophosphate <-> NADH + H+ + 6-Thioxanthine 5'-monophosphate  (cytosol)

9. 6-methylthiopurine 5'-monophosphate ribonucleotide:diphosphate, EC 2.4.2.8
   PRPP + 6-Methylmercaptopurine -> PPi + 6-Methylthioinosine-5'-monophosphate  (cytosol)

10. 6-thioguanosine monophosphate:diphosphate, EC 2.4.2.8
   PRPP + Thioguanine <-> PPi + 6-Thioguanosine monophosphate  (cytosol)

11. 6-thioxanthine 5'-monophosphate:L-glutamine amido-ligase, EC 6.3.5.2
   PPi + AMP + L-Glutamate + H+ + 6-Thioguanosine monophosphate -> H2O + ATP + L-Glutamine + 6-Thioxanthine 5'-monophosphate  (cytosol)

Subsystem: Drug metabolism - other enzymes